Pathway: Cysteine and methionine metabolism - Polaromonas vacuolata
KEGG pathway pvac00270
Organism: Polaromonas vacuolata (Prokaryotes > Bacteria > Betaproteobacteria > Polaromonas)
Projected from a reference pathway through KEGG orthologs, so not all of it need apply to this organism.
Class: Metabolism > Amino acid metabolism

[Methionine biosynthesis, aspartate => homoserine => methionine (module M00017, complete in this genome)]
1. L-Aspartate => 4-Phospho-L-aspartate. ATP + L-Aspartate <=> ADP + 4-Phospho-L-aspartate (R00480, EC 2.7.2.4). Catalysed by aspartate kinase: HC248_01140.
2. 4-Phospho-L-aspartate => L-Aspartate 4-semialdehyde. L-Aspartate 4-semialdehyde + Orthophosphate + NADP+ <=> 4-Phospho-L-aspartate + NADPH + H+ (R02291, EC 1.2.1.11). Catalysed by aspartate-semialdehyde dehydrogenase: asd (HC248_00944).
3. L-Aspartate 4-semialdehyde <=> L-Homoserine. L-Homoserine + NAD+ <=> L-Aspartate 4-semialdehyde + NADH + H+ (R01773, EC 1.1.1.3). Catalysed by homoserine dehydrogenase: hom (HC248_02369). Alternatively: L-Homoserine + NADP+ <=> L-Aspartate 4-semialdehyde + NADPH + H+ (R01775, EC 1.1.1.3). Catalysed by homoserine dehydrogenase: hom.
4. L-Homoserine <=> O-Succinyl-L-homoserine. Succinyl-CoA + L-Homoserine <=> CoA + O-Succinyl-L-homoserine (R01777, EC 2.3.1.46). Catalysed by homoserine O-acetyltransferase/O-succinyltransferase: metXA_1 (HC248_00123), metXS (HC248_03525).
5. O-Succinyl-L-homoserine => L-Cystathionine. O-Succinyl-L-homoserine + L-Cysteine <=> L-Cystathionine + Succinate (R03260, EC 2.5.1.48). Catalysed by cystathionine gamma-synthase: metB (HC248_00761).
6. From the product of step 3: L-Homoserine => O-Phospho-L-homoserine. Reaction R01771. No gene is listed for this step.
7. O-Phospho-L-homoserine => L-Cystathionine. Reaction R13363. No gene is listed for this step.
8. L-Cystathionine => L-Homocysteine. L-Cystathionine + H2O <=> L-Homocysteine + Ammonia + Pyruvate (R01286, EC 4.4.1.13). Catalysed by cysteine-S-conjugate beta-lyase: metC (HC248_01288).
9. L-Homocysteine => L-Methionine. 5-Methyltetrahydrofolate + L-Homocysteine <=> Tetrahydrofolate + L-Methionine (R00946, EC 2.1.1.13). Catalysed by 5-methyltetrahydrofolate--homocysteine methyltransferase: metH_1 (HC248_00057), metH_2 (HC248_00058). Alternatively: 5-Methyltetrahydropteroyltri-L-glutamate + L-Homocysteine <=> Tetrahydropteroyltri-L-glutamate + L-Methionine (R04405, EC 2.1.1.14). Catalysed by 5-methyltetrahydropteroyltriglutamate--homocysteine methyltransferase: xecA1 (HC248_02285).

[Cysteine biosynthesis, serine => cysteine (module M00021, complete in this genome)]
1. L-Serine <=> O-Acetyl-L-serine. L-Serine + Acetyl-CoA <=> O-Acetyl-L-serine + CoA (R00586, EC 2.3.1.30). Catalysed by serine O-acetyltransferase: cysE_1 (HC248_01217), cysE_2 (HC248_02182).
2. O-Acetyl-L-serine + Hydrogen sulfide => L-Cysteine. O-Acetyl-L-serine + Hydrogen sulfide <=> L-Cysteine + Acetate (R00897, EC 2.5.1.47). Catalysed by cysteine synthase: cysK_2 (HC248_02897).

[Methionine degradation (module M00035, partly present)]
1. L-Methionine => S-Adenosyl-L-methionine. Orthophosphate + Diphosphate + S-Adenosyl-L-methionine <=> ATP + L-Methionine + H2O (R00177, EC 2.5.1.6). Catalysed by S-adenosylmethionine synthetase: metK (HC248_02947).
2. S-Adenosyl-L-methionine => S-Adenosyl-L-homocysteine. Reaction R04858. No gene is listed for this step.
3. S-Adenosyl-L-homocysteine => L-Homocysteine. S-Adenosyl-L-homocysteine + H2O <=> Adenosine + L-Homocysteine (R00192, EC 3.13.2.1). Catalysed by adenosylhomocysteinase: ahcY (HC248_03096).
4. L-Serine + L-Homocysteine => L-Cystathionine. Reaction R01290. No gene is listed for this step.

[Further reactions]
* S-Adenosylmethioninamine => 5'-Methylthioadenosine. S-Adenosylmethioninamine + Putrescine <=> 5'-Methylthioadenosine + Spermidine (R01920, EC 2.5.1.16). Catalysed by spermidine synthase: speE_2 (HC248_03244).
* 5'-Methylthioadenosine => 5-Methylthio-D-ribose. 5'-Methylthioadenosine + H2O <=> Adenine + 5-Methylthio-D-ribose (R01401, EC 3.2.2.9). Catalysed by adenosylhomocysteine nucleosidase: mtnN (HC248_00230).
* 5'-Methylthioadenosine => S-Methyl-5-thio-D-ribose 1-phosphate. 5'-Methylthioadenosine + Orthophosphate <=> Adenine + S-Methyl-5-thio-D-ribose 1-phosphate (R01402, EC 2.4.2.28). Catalysed by 5'-methylthioadenosine phosphorylase: mtnP (HC248_02167); purine-nucleoside/S-methyl-5'-thioadenosine phosphorylase / adenosine deaminase: yfiH (HC248_01589).
* 4-Methylthio-2-oxobutanoic acid => L-Methionine. 4-Methylthio-2-oxobutanoic acid + L-Glutamate <=> L-Methionine + 2-Oxoglutarate (R07396, EC 2.6.1.57). Catalysed by aromatic-amino-acid transaminase: tyrB (HC248_02390).
* S-Adenosyl-L-homocysteine => S-Ribosyl-L-homocysteine. S-Adenosyl-L-homocysteine + H2O <=> S-Ribosyl-L-homocysteine + Adenine (R00194, EC 3.2.2.9). Catalysed by adenosylhomocysteine nucleosidase: mtnN.
* L-Homoserine => O-Acetyl-L-homoserine. Acetyl-CoA + L-Homoserine <=> CoA + O-Acetyl-L-homoserine (R01776, EC 2.3.1.31). Catalysed by homoserine O-acetyltransferase/O-succinyltransferase: metXA_1, metXS.
* O-Acetyl-L-homoserine => L-Homocysteine. O-Acetyl-L-homoserine + Thiosulfate + Thioredoxin + H+ <=> L-Homocysteine + Sulfite + Thioredoxin disulfide + Acetate (R02026). Catalysed by cystathionine gamma-synthase: metB.
* O-Acetyl-L-homoserine => L-Cystathionine. O-Acetyl-L-homoserine + L-Cysteine <=> L-Cystathionine + Acetate (R03217, EC 2.5.1.48). Catalysed by cystathionine gamma-synthase: metB.
* O-Succinyl-L-homoserine => 2-Oxobutanoate. O-Succinyl-L-homoserine + H2O <=> 2-Oxobutanoate + Succinate + Ammonia (R00999, EC 2.5.1.48). Catalysed by cystathionine gamma-synthase: metB.
* 2-Oxobutanoate <=> (S)-2-Aminobutanoate. (S)-2-Aminobutanoate + 2-Oxoglutarate <=> 2-Oxobutanoate + L-Glutamate (R10991, EC 2.6.1.42). Catalysed by branched-chain amino acid aminotransferase: ilvE (HC248_00101).
* (S)-2-Aminobutanoate => gamma-L-Glutamyl-L-2-aminobutyrate. ATP + L-Glutamate + (S)-2-Aminobutanoate <=> ADP + Orthophosphate + gamma-L-Glutamyl-L-2-aminobutyrate (R10993, EC 6.3.2.2). Catalysed by glutamate---cysteine ligase: HC248_00249, gshA (HC248_01165).
* gamma-L-Glutamyl-L-2-aminobutyrate => Ophthalmate. ATP + gamma-L-Glutamyl-L-2-aminobutyrate + Glycine <=> ADP + Orthophosphate + Ophthalmate (R10994, EC 6.3.2.3). Catalysed by glutathione synthase: gshB (HC248_03237).
* O-Succinyl-L-homoserine => L-Homocysteine. O-Succinyl-L-homoserine + Hydrogen sulfide <=> L-Homocysteine + Succinate (R01288, EC 2.5.1.48, 2.5.1.-). Catalysed by cystathionine gamma-synthase: metB; O-succinylhomoserine sulfhydrylase: metZ (HC248_02644).
* L-Cysteine <=> Pyruvate. L-Cysteine + H2O <=> Hydrogen sulfide + Pyruvate + Ammonia (R00782, EC 4.4.1.13). Catalysed by cysteine-S-conjugate beta-lyase: metC.
* Mercaptopyruvate => Pyruvate. Mercaptopyruvate + Thioredoxin <=> Hydrogen sulfide + Pyruvate + Thioredoxin disulfide (R03105, EC 2.8.1.2). Catalysed by thiosulfate/3-mercaptopyruvate sulfurtransferase: sseB (HC248_01008).
* L-Cystine => Thiocysteine. L-Cystine + H2O <=> Pyruvate + Ammonia + Thiocysteine (R02408, EC 4.4.1.13). Catalysed by cysteine-S-conjugate beta-lyase: metC.
* O-Phospho-L-serine <=> 3-Phosphonooxypyruvate. O-Phospho-L-serine + 2-Oxoglutarate <=> 3-Phosphonooxypyruvate + L-Glutamate (R04173, EC 2.6.1.52). Catalysed by phosphoserine aminotransferase: serC (HC248_00825).
* 3-Phosphonooxypyruvate <=> 3-Phospho-D-glycerate. 3-Phospho-D-glycerate + NAD+ <=> 3-Phosphonooxypyruvate + NADH + H+ (R01513, EC 1.1.1.95). Catalysed by D-3-phosphoglycerate dehydrogenase / 2-oxoglutarate reductase: HC248_00633, HC248_01644, serA (HC248_01673).
* O-Phospho-L-serine => L-Cysteine. O-Phospho-L-serine + Hydrogen sulfide <=> L-Cysteine + Orthophosphate (R07274, EC 2.5.1.47). Catalysed by cysteine synthase: cysK_2.
* O-Acetyl-L-serine => S-Sulfo-L-cysteine. O-Acetyl-L-serine + Thiosulfate <=> S-Sulfo-L-cysteine + Acetate (R03132, EC 2.5.1.144). Catalysed by S-sulfo-L-cysteine synthase (O-acetyl-L-serine-dependent): cysM (HC248_00899).
* (2R)-3-Sulfolactate <=> 3-Sulfopyruvate. (2R)-3-Sulfolactate + NAD+ <=> 3-Sulfopyruvate + NADH + H+ (R07136, EC 1.1.1.37). Catalysed by malate dehydrogenase: mdh (HC248_00959).

[Modules complete in this genome]
* Cysteine biosynthesis, serine => cysteine (M00021)
* Methionine biosynthesis, aspartate => homoserine => methionine (M00017)
